Peptide metabolism in Achromobacter insuavis AXX A
Subsystem of AGORA2 Achromobacter insuavis AXX A, a genome-scale metabolic model of Achromobacter insuavis AXX A, version 2.01. It holds 18 reactions and 5 genes.

reaction | equation | compartment | EC | gene rule | PMID
ALAASP1c: Hydrolysis of L-alanyl-L-aspartate | L-alanyl-L-aspartate + Water <=> L-alanine + L-aspartate | cytosol | 3.4.11.23 | (Achromobacter_insuavis_AXX_A__.RAST.CDS.5520 or Achromobacter_insuavis_AXX_A__.RAST.CDS.4565) or Achromobacter_insuavis_AXX_A__.RAST.CDS.3542 or Achromobacter_insuavis_AXX_A__.RAST.CDS.3840 or Achromobacter_insuavis_AXX_A__.RAST.CDS.3569 or Achromobacter_insuavis_AXX_A__.RAST.CDS.3569 | -
ALAGLN1c: Hydrolysis of L-alanyl-L-glutamine | L-alanyl-L-glutamine + Water <=> L-alanine + L-glutamine | cytosol | 3.4.11.23 | (Achromobacter_insuavis_AXX_A__.RAST.CDS.4565 or Achromobacter_insuavis_AXX_A__.RAST.CDS.5520) or Achromobacter_insuavis_AXX_A__.RAST.CDS.3542 or Achromobacter_insuavis_AXX_A__.RAST.CDS.3840 or Achromobacter_insuavis_AXX_A__.RAST.CDS.3569 or Achromobacter_insuavis_AXX_A__.RAST.CDS.3569 | -
ALAGLU1c: Hydrolysis of L-alanyl-L-glutamate | L-alanyl-L-glutamate + Water <=> L-alanine + L-glutamate | cytosol | 3.4.11.23 | (Achromobacter_insuavis_AXX_A__.RAST.CDS.4565 or Achromobacter_insuavis_AXX_A__.RAST.CDS.5520) or Achromobacter_insuavis_AXX_A__.RAST.CDS.3542 or Achromobacter_insuavis_AXX_A__.RAST.CDS.3840 or Achromobacter_insuavis_AXX_A__.RAST.CDS.3569 or Achromobacter_insuavis_AXX_A__.RAST.CDS.3569 | -
ALAGLY1c: Hydrolysis of L-alanylglycine | L-alanylglycine + Water <=> L-alanine + Glycine | cytosol | 3.4.11.23 | (Achromobacter_insuavis_AXX_A__.RAST.CDS.4565 or Achromobacter_insuavis_AXX_A__.RAST.CDS.5520) or Achromobacter_insuavis_AXX_A__.RAST.CDS.3542 or Achromobacter_insuavis_AXX_A__.RAST.CDS.3840 or Achromobacter_insuavis_AXX_A__.RAST.CDS.3569 or Achromobacter_insuavis_AXX_A__.RAST.CDS.3569 | -
ALAHIS1c: Hydrolysis of L-alanyl-L-histidine | L-alanyl-L-histidine + Water <=> L-alanine + L-histidine | cytosol | 3.4.11.23 | (Achromobacter_insuavis_AXX_A__.RAST.CDS.4565 or Achromobacter_insuavis_AXX_A__.RAST.CDS.5520) or Achromobacter_insuavis_AXX_A__.RAST.CDS.3542 or Achromobacter_insuavis_AXX_A__.RAST.CDS.3840 or Achromobacter_insuavis_AXX_A__.RAST.CDS.3569 or Achromobacter_insuavis_AXX_A__.RAST.CDS.3569 | -
ALALEU1c: Hydrolysis of L-alanyl-L-leucine | L-alanyl-L-leucine + Water <=> L-alanine + L-leucine | cytosol | 3.4.11.23 | (Achromobacter_insuavis_AXX_A__.RAST.CDS.5520 or Achromobacter_insuavis_AXX_A__.RAST.CDS.4565) or Achromobacter_insuavis_AXX_A__.RAST.CDS.3542 or Achromobacter_insuavis_AXX_A__.RAST.CDS.3840 or Achromobacter_insuavis_AXX_A__.RAST.CDS.3569 or Achromobacter_insuavis_AXX_A__.RAST.CDS.3569 | -
ALATHR1c: Hydrolysis of L-alanyl-L-threonine | L-alanyl-L-threonine + Water <=> L-alanine + L-threonine | cytosol | 3.4.11.23 | (Achromobacter_insuavis_AXX_A__.RAST.CDS.5520 or Achromobacter_insuavis_AXX_A__.RAST.CDS.4565) or Achromobacter_insuavis_AXX_A__.RAST.CDS.3542 or Achromobacter_insuavis_AXX_A__.RAST.CDS.3840 or Achromobacter_insuavis_AXX_A__.RAST.CDS.3569 or Achromobacter_insuavis_AXX_A__.RAST.CDS.3569 | -
METALA1c: Hydrolysis of L-methionyl-L-alanine | Water + L-methionyl-L-alanine <=> L-alanine + L-methionine | cytosol | 3.4.11.23 | (Achromobacter_insuavis_AXX_A__.RAST.CDS.4565 or Achromobacter_insuavis_AXX_A__.RAST.CDS.5520) or Achromobacter_insuavis_AXX_A__.RAST.CDS.3542 or Achromobacter_insuavis_AXX_A__.RAST.CDS.3840 or Achromobacter_insuavis_AXX_A__.RAST.CDS.3569 or Achromobacter_insuavis_AXX_A__.RAST.CDS.3569 | -
GLYMET1c: Hydrolysis of Glycyl-L-methionine | Glycyl-L-methionine + Water <=> Glycine + L-methionine | cytosol | 3.4.11.23 | (Achromobacter_insuavis_AXX_A__.RAST.CDS.4565 or Achromobacter_insuavis_AXX_A__.RAST.CDS.5520) or Achromobacter_insuavis_AXX_A__.RAST.CDS.3542 or Achromobacter_insuavis_AXX_A__.RAST.CDS.3840 or Achromobacter_insuavis_AXX_A__.RAST.CDS.3569 or Achromobacter_insuavis_AXX_A__.RAST.CDS.3569 | -
GLYASN1c: Hydrolysis of Glycyl-L-asparagine | Glycyl-L-asparagine + Water <=> L-asparagine + Glycine | cytosol | 3.4.11.23 | (Achromobacter_insuavis_AXX_A__.RAST.CDS.5520 or Achromobacter_insuavis_AXX_A__.RAST.CDS.4565) or Achromobacter_insuavis_AXX_A__.RAST.CDS.3542 or Achromobacter_insuavis_AXX_A__.RAST.CDS.3840 or Achromobacter_insuavis_AXX_A__.RAST.CDS.3569 or Achromobacter_insuavis_AXX_A__.RAST.CDS.3569 | -
GLYASP1c: Hydrolysis of Glycyl-L-aspartate | Glycyl-L-aspartate + Water <=> L-aspartate + Glycine | cytosol | 3.4.11.23 | (Achromobacter_insuavis_AXX_A__.RAST.CDS.4565 or Achromobacter_insuavis_AXX_A__.RAST.CDS.5520) or Achromobacter_insuavis_AXX_A__.RAST.CDS.3542 or Achromobacter_insuavis_AXX_A__.RAST.CDS.3840 or Achromobacter_insuavis_AXX_A__.RAST.CDS.3569 or Achromobacter_insuavis_AXX_A__.RAST.CDS.3569 | -
GLYGLN1c: Hydrolysis of Glycyl-L-glutamine | Glycyl-L-glutamine + Water <=> L-glutamine + Glycine | cytosol | 3.4.11.23 | (Achromobacter_insuavis_AXX_A__.RAST.CDS.4565 or Achromobacter_insuavis_AXX_A__.RAST.CDS.5520) or Achromobacter_insuavis_AXX_A__.RAST.CDS.3542 or Achromobacter_insuavis_AXX_A__.RAST.CDS.3840 or Achromobacter_insuavis_AXX_A__.RAST.CDS.3569 or Achromobacter_insuavis_AXX_A__.RAST.CDS.3569 | -
GLYGLU1c: Hydrolysis of Glycyl-L-glutamate | Glycyl-L-glutamate + Water <=> L-glutamate + Glycine | cytosol | 3.4.11.23 | (Achromobacter_insuavis_AXX_A__.RAST.CDS.4565 or Achromobacter_insuavis_AXX_A__.RAST.CDS.5520) or Achromobacter_insuavis_AXX_A__.RAST.CDS.3542 or Achromobacter_insuavis_AXX_A__.RAST.CDS.3840 or Achromobacter_insuavis_AXX_A__.RAST.CDS.3569 or Achromobacter_insuavis_AXX_A__.RAST.CDS.3569 | -
GLYLEUHYDROc: Hydrolysis of Glycylleucine | Glycylleucine + Water <=> Glycine + L-leucine | cytosol | 3.4.11.2 | (Achromobacter_insuavis_AXX_A__.RAST.CDS.4565 or Achromobacter_insuavis_AXX_A__.RAST.CDS.5520) or Achromobacter_insuavis_AXX_A__.RAST.CDS.3542 or Achromobacter_insuavis_AXX_A__.RAST.CDS.3840 or Achromobacter_insuavis_AXX_A__.RAST.CDS.3569 or Achromobacter_insuavis_AXX_A__.RAST.CDS.3569 | -
GLYPHEHYc: Hydrolysis of Glycylphenylalanine | Glycylphenylalanine + Water <=> Glycine + L-phenylalanine | cytosol | 3.4.11.2 | (Achromobacter_insuavis_AXX_A__.RAST.CDS.4565 or Achromobacter_insuavis_AXX_A__.RAST.CDS.5520) or Achromobacter_insuavis_AXX_A__.RAST.CDS.3542 or Achromobacter_insuavis_AXX_A__.RAST.CDS.3840 or Achromobacter_insuavis_AXX_A__.RAST.CDS.3569 or Achromobacter_insuavis_AXX_A__.RAST.CDS.3569 | -
GLYPROPRO1c: Hydrolysis of Prolylglycine | Glycylproline + Water <=> Glycine + L-proline | cytosol | 3.4.13.18 | (Achromobacter_insuavis_AXX_A__.RAST.CDS.4565 or Achromobacter_insuavis_AXX_A__.RAST.CDS.5520) or Achromobacter_insuavis_AXX_A__.RAST.CDS.3542 or Achromobacter_insuavis_AXX_A__.RAST.CDS.3840 or Achromobacter_insuavis_AXX_A__.RAST.CDS.3569 or Achromobacter_insuavis_AXX_A__.RAST.CDS.3569 | -
GLYTYR1c: Hydrolysis of Glycyl-L-tyrosine | Glycyl-L-tyrosine + Water <=> Glycine + L-tyrosine | cytosol | 3.4.11.23 | (Achromobacter_insuavis_AXX_A__.RAST.CDS.5520 or Achromobacter_insuavis_AXX_A__.RAST.CDS.4565) or Achromobacter_insuavis_AXX_A__.RAST.CDS.3542 or Achromobacter_insuavis_AXX_A__.RAST.CDS.3840 or Achromobacter_insuavis_AXX_A__.RAST.CDS.3569 or Achromobacter_insuavis_AXX_A__.RAST.CDS.3569 | -
AMPTASEGC: Gly-Cys aminopeptidase | Gly-Cys + Water => L-cysteine + Glycine | cytosol | - | (Achromobacter_insuavis_AXX_A__.RAST.CDS.5520 or Achromobacter_insuavis_AXX_A__.RAST.CDS.4565) or Achromobacter_insuavis_AXX_A__.RAST.CDS.3542 or Achromobacter_insuavis_AXX_A__.RAST.CDS.3840 or Achromobacter_insuavis_AXX_A__.RAST.CDS.3569 or Achromobacter_insuavis_AXX_A__.RAST.CDS.3569 | -

Genes: Achromobacter_insuavis_AXX_A__.RAST.CDS.5520, Achromobacter_insuavis_AXX_A__.RAST.CDS.4565, Achromobacter_insuavis_AXX_A__.RAST.CDS.3542, Achromobacter_insuavis_AXX_A__.RAST.CDS.3840, Achromobacter_insuavis_AXX_A__.RAST.CDS.3569